Organism: Swingsia samuiensis. Proteins placed by automatic annotation (unreviewed entries).

Member: enoyl-[acyl-carrier-protein] reductase (NADH) (EC 1.3.1.9). Genes: fabI (E3D00_08860, A0A4Y6ULW3)
  a 2,3-saturated acyl-[ACP] + NAD(+) = a (2E)-enoyl-[ACP] + NADH + H(+) [RHEA:10240]
Member: beta-ketoacyl-[acyl-carrier-protein] synthase III (EC 2.3.1.180). Genes: fabH (E3D00_00570, A0A4Y6UIN2)
  malonyl-[ACP] + acetyl-CoA + H(+) = 3-oxobutanoyl-[ACP] + CO2 + CoA [RHEA:12080]
Member: 3-oxoacyl-[acyl-carrier-protein] reductase (EC 1.1.1.100). Genes: fabG (E3D00_09095, A0A4Y6UPX0)
  a (3R)-hydroxyacyl-[ACP] + NADP(+) = a 3-oxoacyl-[ACP] + NADPH + H(+) [RHEA:17397]
Member: beta-ketoacyl-[acyl-carrier-protein] synthase I (EC 2.3.1.41); beta-ketoacyl-[acyl-carrier-protein] synthase II (EC 2.3.1.179). Genes: fabF (E3D00_09105, A0A4Y6UNS0)
  a fatty acyl-[ACP] + malonyl-[ACP] + H(+) = a 3-oxoacyl-[ACP] + holo-[ACP] + CO2 [RHEA:22836]
  (9Z)-hexadecenoyl-[ACP] + malonyl-[ACP] + H(+) = 3-oxo-(11Z)-octadecenoyl-[ACP] + holo-[ACP] + CO2 [RHEA:55040]
Other members. Genes: acpP (E3D00_09100, A0A4Y6UKV4), E3D00_07065 (A0A4Y6ULK7)

Pathway: fatty acid biosynthesis (lipid metabolism) in Swingsia samuiensis.
